L-methionine biosynthesis via salvage pathway in Colwellia chukchiensis

Class: Amino-acid biosynthesis. Proteins placed by automatic annotation (unreviewed entries).

Sub-pathway: S-methyl-5-thio-alpha-D-ribose 1-phosphate from S-methyl-5'-thioadenosine (hydrolase route)
Step 1 of 2: adenosylhomocysteine nucleosidase (EC 3.2.2.9); methylthioadenosine nucleosidase (EC 3.2.2.16). Genes: mtnN (SAMN05216262_104185, A0A1H7LJX5)
  S-methyl-5'-thioadenosine + H2O = 5-(methylsulfanyl)-D-ribose + adenine [RHEA:13617]
  S-adenosyl-L-homocysteine + H2O = S-(5-deoxy-D-ribos-5-yl)-L-homocysteine + adenine [RHEA:17805]
  5'-deoxyadenosine + H2O = 5-deoxy-D-ribose + adenine [RHEA:29859]

Sub-pathway: L-methionine from S-methyl-5-thio-alpha-D-ribose 1-phosphate
Step 1 of 6: S-methyl-5-thioribose-1-phosphate isomerase (EC 5.3.1.23). Genes: mtnA (SAMN05216262_10585, A0A1H7M4F9)
  5-(methylsulfanyl)-alpha-D-ribose 1-phosphate = 5-(methylsulfanyl)-D-ribulose 1-phosphate [RHEA:19989]
  5-deoxy-alpha-D-ribose 1-phosphate = 5-deoxy-D-ribulose 1-phosphate [RHEA:61296]
